MapMan bin: External stimuli response > light > UV-A/blue light > phototropin-mediated photoperception > phototropin signalling factor (PKS)
Species: Zostera marina
Database: MapMan bin assignment (PLAZA 5.0)
Identifier: 26.1.2.2.3
Parent bin: External stimuli response > light > UV-A/blue light > phototropin-mediated photoperception

Genes assigned to this bin (1):
- Zosma01g28680
